A6JEG6
Organism: Rattus norvegicus (translated from human by orthology)
Evidence: text mining, prediction, high-throughput screens or automatic expansion of pathway diagrams; not curated as such by hand
Identifier: A6JEG6

Text-mined or predicted regulation:
Transcription factors without a cited paper, each regulates transcription of A6JEG6: A0A8I5ZMQ8, E2f4, Ets1, Foxa1, Gata2, Gata3, Hnf4a, Prdm14, Tfap2c [PAZAR, DoRothEA confidence D]; Egr1 [JASPAR, PAZAR, DoRothEA confidence C]; Mbd2 [ReMap, DoRothEA confidence D]